Spermidine biosynthesis in Petunia x hybrida

Class: Amine and polyamine biosynthesis. Proteins placed by automatic annotation (unreviewed entries).

Sub-pathway: spermidine from putrescine
Step 1 of 1: spermidine synthase (EC 2.5.1.16). Genes: spds (Q852Q9)
  S-adenosyl 3-(methylsulfanyl)propylamine + putrescine = S-methyl-5'-thioadenosine + spermidine + H(+) [RHEA:12721]
